Organism: Neobacillus mesonae. Proteins placed by automatic annotation (unreviewed entries).

Sub-pathway: (S)-lactate from pyruvate
Step 1 of 1: L-lactate dehydrogenase (EC 1.1.1.27). Genes: ldh (CHR53_19830, A0A3T0I1V6)
  (S)-lactate + NAD(+) = pyruvate + NADH + H(+) [RHEA:23444]

Pathway: pyruvate fermentation to lactate (fermentation) in Neobacillus mesonae.
